DNA replication - Chamaesiphon minutus
KEGG pathway cmp03030
Organism: Chamaesiphon minutus (Prokaryotes > Bacteria > Cyanobacteriota > Chamaesiphon)
The steps and any description are KEGG's general ones. This genome's genes are matched to them by orthology.
Class: Genetic Information Processing > Replication and repair

A complex network of interacting proteins and enzymes is required for DNA replication. Generally, DNA replication follows a multistep enzymatic pathway. At the DNA replication fork, a DNA helicase (DnaB or MCM complex) precedes the DNA synthetic machinery and unwinds the duplex parental DNA in cooperation with the SSB or RPA. On the leading strand, replication occurs continuously in a 5 to 3 direction, whereas on the lagging strand, DNA replication occurs discontinuously by synthesis and joining of short Okazaki fragments. In prokaryotes, the leading strand replication apparatus consists of a DNA polymerase (pol III core), a sliding clamp (beta), and a clamp loader (gamma delta complex). The DNA primase (DnaG) is needed to form RNA primers. Normally, during replication of the lagging-strand DNA template, an RNA primer is removed either by an RNase H or by the 5 to 3 exonuclease activity of DNA pol I, and the DNA ligase joins the Okazaki fragments. In eukaryotes, three DNA polymerases (alpha, delta, and epsilon) have been identified. DNA primase forms a permanent complex with DNA polymerase alpha. PCNA and RFC function as a clamp and a clamp loader. FEN 1 and RNase H1 remove the RNA from the Okazaki fragments and DNA ligase I joins the DNA.

## Genes
- Cha6605_4826: DNA polymerase III epsilon subunit-like 3'-5' exonuclease [K02342; EC 2.7.7.7]
- Cha6605_3879: DNA-directed DNA polymerase III PolC [K02337; EC 2.7.7.7]
- Cha6605_5842: DNA polymerase III, subunit gamma/tau [K02343; EC 2.7.7.7]
- Cha6605_3288: DNA polymerase III, delta'' subunit [K02341; EC 2.7.7.7]
- Cha6605_2682: DNA polymerase III, delta subunit [K02340; EC 2.7.7.7]
- Cha6605_5402: DNA polymerase III, beta subunit [K02338; EC 2.7.7.7]
- Cha6605_2102: replicative DNA helicase [K02314; EC 5.6.2.3]
- Cha6605_5830: replicative DNA helicase [K02314; EC 5.6.2.3]
- Cha6605_1754: replicative DNA helicase [K02314; EC 5.6.2.3]
- Cha6605_1823: replicative DNA helicase [K02314; EC 5.6.2.3]
- Cha6605_3013: DNA primase, catalytic core [K02316; EC 2.7.7.101]
- Cha6605_1369: single-strand binding protein [K03111]
- Cha6605_5781: single stranded DNA-binding protein [K03111]
- Cha6605_6284: single-stranded DNA-binding protein [K03111]
- Cha6605_3616: single-stranded DNA-binding protein [K03111]
- Cha6605_5840: ribonuclease HI [K03469; EC 3.1.26.4]
- Cha6605_3796: ribonuclease HII [K03470; EC 3.1.26.4]
- Cha6605_5251: DNA ligase, NAD-dependent [K01972; EC 6.5.1.2]
